S-adenosyl-L-methionine biosynthesis in Nocardia otitidiscaviarum

Class: Amino-acid biosynthesis. Proteins placed by automatic annotation (unreviewed entries).

Sub-pathway: S-adenosyl-L-methionine from L-methionine
Step 1 of 1: methionine adenosyltransferase (EC 2.5.1.6). Genes: metK (NCTC1934_04512, A0A378YWU2)
  L-methionine + ATP + H2O = S-adenosyl-L-methionine + phosphate + diphosphate [RHEA:21080]
